Histidine metabolism - Leucoraja erinaceus (little skate)
KEGG pathway leri00340
Organism: Leucoraja erinaceus (little skate) (Eukaryotes > Animals > other Vertebrates > Cartilaginous fishes)
Projected from a reference pathway through KEGG orthologs, so not all of it need apply to this organism.
Class: Metabolism > Amino acid metabolism

Histidine degradation, histidine => N-formiminoglutamate => glutamate (module M00045, complete in this genome)
1) L-Histidine => Urocanate. L-Histidine <=> Urocanate + Ammonia (R01168, EC 4.3.1.3). Catalysed by histidine ammonia-lyase: hal (129707631).
2) Urocanate => 4-Imidazolone-5-propanoate. 4-Imidazolone-5-propanoate <=> Urocanate + H2O (R02914, EC 4.2.1.49). Catalysed by urocanate hydratase: uroc1 (129704652).
3) 4-Imidazolone-5-propanoate => N-Formimino-L-glutamate. 4-Imidazolone-5-propanoate + H2O <=> N-Formimino-L-glutamate (R02288, EC 3.5.2.7). Catalysed by imidazolonepropionase: amdhd1 (129707633).
4) N-Formimino-L-glutamate => N-Formyl-L-glutamate. Reaction R02286. No gene is listed for this step.
5) N-Formyl-L-glutamate => L-Glutamate. Reaction R00525. No gene is listed for this step.
* Alternative to steps 4-5: N-Formimino-L-glutamate <=> L-Glutamate. 5-Formiminotetrahydrofolate + L-Glutamate <=> Tetrahydrofolate + N-Formimino-L-glutamate (R02287, EC 2.1.2.5). Catalysed by glutamate formiminotransferase / formiminotetrahydrofolate cyclodeaminase: ftcd (129698857).

Further reactions
* Imidazole-4-acetaldehyde => Imidazole-4-acetate. Imidazole-4-acetaldehyde + NAD+ + H2O <=> Imidazole-4-acetate + NADH + H+ (R04065, EC 1.2.1.3). Catalysed by aldehyde dehydrogenase (NAD+): 129709155, 129713971, 129710558, 129710561; aldehyde dehydrogenase family 9 member A1: aldh9a1a.1 (129701198); aldehyde dehydrogenase family 7 member A1: aldh7a1 (129695789).
* N-Formyl-L-aspartate => L-Aspartate. N-Formyl-L-aspartate + H2O <=> Formate + L-Aspartate (R00526, EC 3.5.1.15). Catalysed by aspartoacylase: aspa (129710530).
* Carnosine => L-Histidine. Carnosine + H2O <=> beta-Alanine + L-Histidine (R01166, EC 3.4.13.18). Catalysed by cytosolic nonspecific dipeptidase: cndp2 (129696656), 129696749.
* L-Histidine => Histamine. L-Histidine <=> Histamine + CO2 (R01167, EC 4.1.1.22). Catalysed by histidine decarboxylase: hdc (129712678).
* Histamine => Imidazole-4-acetaldehyde. Histamine + Oxygen + H2O <=> Imidazole-4-acetaldehyde + Ammonia + Hydrogen peroxide (R02150, EC 1.4.3.22). Catalysed by diamine oxidase: aoc1 (129696092).
* N-Methylhistamine => Methylimidazole acetaldehyde. N-Methylhistamine + H2O + Oxygen <=> Methylimidazole acetaldehyde + Ammonia + Hydrogen peroxide (R04674, EC 1.4.3.22, 1.4.3.4). Catalysed by monoamine oxidase: 129702194, maoa (129702711); diamine oxidase: aoc1.
* Carnosine => beta-Alanyl-N(pi)-methyl-L-histidine. S-Adenosyl-L-methionine + Carnosine <=> S-Adenosyl-L-homocysteine + beta-Alanyl-N(pi)-methyl-L-histidine (R02144, EC 2.1.1.22). Catalysed by carnosine N-methyltransferase: carnmt1 (129695768).

Compounds on the reference map, across all species
L-Glutamate; 2-Oxoglutarate; L-Aspartate; 5-Phospho-alpha-D-ribose 1-diphosphate; L-Histidine; Carnosine; Histamine; N-Formimino-L-glutamate; Urocanate; L-Histidinol; N-Formyl-L-aspartate; N-Formyl-L-glutamate; L-Histidinol phosphate; N(pi)-Methyl-L-histidine; beta-Alanyl-N(pi)-methyl-L-histidine; 3-(Imidazol-4-yl)-2-oxopropyl phosphate; L-Histidinal; 1-(5-Phospho-D-ribosyl)-ATP; Phosphoribosyl-AMP; Imidazole-4-acetate; Imidazol-5-yl-pyruvate; N-Formimino-L-aspartate; 4-Imidazolone-5-propanoate; 1-(5-Phosphoribosyl)imidazole-4-acetate; D-erythro-1-(Imidazol-4-yl)glycerol 3-phosphate; 1-(5'-Phosphoribosyl)-5-amino-4-imidazolecarboxamide; 5-(5-Phospho-D-ribosylaminoformimino)-1-(5-phosphoribosyl)-imidazole-4-carboxamide; N-(5'-Phospho-D-1'-ribulosylformimino)-5-amino-1-(5''-phospho-D-ribosyl)-4-imidazolecarboxamide; N-Methylhistamine; Imidazole-4-acetaldehyde; (1-Ribosylimidazole)-4-acetate; 4-Imidazolone-5-acetate; 4-(beta-Acetylaminoethyl)imidazole; Hydantoin-5-propionate; Imidazole lactate; Ergothioneine; Thiourocanic acid; 4-Oxoglutaramate; Hercynine; Methylimidazole acetaldehyde; Methylimidazoleacetic acid; N-Carbamyl-L-glutamate; Isoglutamine; Formylisoglutamine; Dihydrourocanate; S-(Hercyn-2-yl)-L-cysteine S-oxide; gamma-L-Glutamyl-S-(hercyn-2-yl)-L-cysteine S-oxide

Modules complete in this genome
* Histidine degradation, histidine => N-formiminoglutamate => glutamate (M00045)

Related pathways
* Pentose phosphate pathway; Purine metabolism; Alanine, aspartate and glutamate metabolism
